One subsystem of EMBL GEMs Chryseobacterium taihuense CGMCC 1 10941, a genome-scale metabolic model of Chryseobacterium taihuense CGMCC 1 10941: 28 reactions and 25 genes.
The model file names no subsystems; reactions are grouped by the subsystem or pathway that their identifiers have in BiGG, VMH, KEGG or MetaCyc, so a group may be only a fragment of its pathway.

1. Acetylornithine deacetylase, EC 3.5.1.16
   N2-Acetyl-L-ornithine + H2O -> Acetate + Ornithine  (cytosol)
   Genes: WP_089741371.1

2. Ornithine carbamoyltransferase, EC 2.1.3.3
   Carbamoyl phosphate + Ornithine <-> L-Citrulline + H+ + Phosphate  (cytosol)
   Genes: WP_089741445.1

3. Argininosuccinate synthase, EC 6.3.4.5
   L-Aspartate + ATP + L-Citrulline -> AMP + N(omega)-(L-Arginino)succinate + H+ + Diphosphate  (cytosol)
   Genes: WP_089741363.1 or WP_089741447.1

4. Argininosuccinate lyase, EC 4.3.2.1
   N(omega)-(L-Arginino)succinate <-> L-Arginine + Fumarate  (cytosol)
   Genes: WP_089741447.1

5. Arginine decarboxylase, EC 4.1.1.19
   L-Arginine + H+ -> Agmatine + CO2  (cytosol)
   Genes: WP_089742150.1

6. Agmatinase, EC 3.5.3.11
   Agmatine + H2O -> Putrescine + Urea  (cytosol)
   Genes: WP_089744303.1

7. Putrescine Transaminase, EC 2.6.1.82
   2-Oxoglutarate + Putrescine -> 4-Aminobutanal + L-Glutamate  (cytosol)

8. Aminobutyraldehyde dehydrogenase, EC 1.2.1.3
   4-Aminobutanal + H2O + NAD+ -> 4-Aminobutanoate + 2 H+ + NADH  (cytosol)
   Genes: WP_089740970.1

9. 4-aminobutyrate transaminase, EC 2.6.1.19
   4-Aminobutanoate + 2-Oxoglutarate -> L-Glutamate + Succinic semialdehyde  (cytosol)
   Genes: WP_089742559.1 or WP_089744801.1

10. N-acetylglutamate synthase, EC 2.3.1.1
   Acetyl-CoA + L-Glutamate -> N-Acetyl-L-glutamate + CoA + H+  (cytosol)

11. Acetylglutamate kinase, EC 2.7.2.8
   N-Acetyl-L-glutamate + ATP -> N-Acetyl-L-glutamyl 5-phosphate + ADP  (cytosol)
   Genes: WP_089741369.1

12. N-acetyl-g-glutamyl-phosphate reductase, EC 1.2.1.38
   N-Acetyl-L-glutamate 5-semialdehyde + NADP+ + Phosphate <-> N-Acetyl-L-glutamyl 5-phosphate + H+ + NADPH  (cytosol)
   Genes: WP_089741365.1

13. Acetylornithine transaminase, EC 2.6.1.11
   N2-Acetyl-L-ornithine + 2-Oxoglutarate <-> N-Acetyl-L-glutamate 5-semialdehyde + L-Glutamate  (cytosol)
   Genes: WP_089741367.1 or WP_089745797.1

14. N-acetylornithine deacetylase
   N-Acetyl-L-glutamate 5-semialdehyde + H2O -> Acetate + L-Glutamate 5-semialdehyde  (cytosol)
   Genes: WP_089741371.1

15. L-glutamate 5-semialdehyde dehydratase (spontaneous)
   L-Glutamate 5-semialdehyde -> 1-Pyrroline-5-carboxylate + H+ + H2O  (cytosol)
   Genes: none (spontaneous)

16. 1-pyrroline-5-carboxylate dehydrogenase, EC 1.5.1.12
   1-Pyrroline-5-carboxylate + 2 H2O + NAD+ -> L-Glutamate + H+ + NADH  (cytosol)
   Genes: WP_089742240.1 or WP_089744402.1

17. Pyrroline-5-carboxylate reductase, EC 1.5.1.2
   1-Pyrroline-5-carboxylate + 2 H+ + NADPH -> NADP+ + L-Proline  (cytosol)
   Genes: WP_089742647.1

18. Proline dehydrogenase, EC 1.5.99.8
   FAD + L-Proline -> 1-Pyrroline-5-carboxylate + FADH2 + H+  (cytosol)
   Genes: WP_089744402.1

19. Succinate-semialdehyde dehydrogenase (NAD), EC 1.2.1.24
   H2O + NAD+ + Succinic semialdehyde -> 2 H+ + NADH + Succinate  (cytosol)
   Genes: WP_089745543.1

20. Succinate-semialdehyde dehydrogenase (NADP), EC 1.2.1.79
   H2O + NADP+ + Succinic semialdehyde -> 2 H+ + NADPH + Succinate  (cytosol)
   Genes: WP_089745543.1

21. Spermidine synthase, EC 2.5.1.16
   S-Adenosylmethioninamine + Putrescine -> 5-Methylthioadenosine + H+ + Spermidine  (cytosol)
   Genes: WP_089742401.1

22. Methylthioadenosine nucleosidase, EC 3.2.2.9
   5-Methylthioadenosine + H2O -> 5-Methylthio-D-ribose + Adenine  (cytosol)
   Genes: WP_089743935.1

23. Glutathionylspermidine synthetase, EC 6.3.1.8, 6.3.1.9
   ATP + Reduced glutathione + Spermidine -> ADP + Glutathionylspermidine + H+ + Phosphate  (cytosol)
   Genes: WP_089742397.1

24. Glutathionylspermidine amidase, EC 3.5.1.-, 3.5.1.78
   Glutathionylspermidine + H2O -> Reduced glutathione + Spermidine  (cytosol)
   Genes: WP_089742397.1

25. Ornithine transaminase, EC 2.6.1.13
   2-Oxoglutarate + Ornithine -> L-Glutamate + L-Glutamate 5-semialdehyde  (cytosol)
   Genes: WP_089745797.1

26. Adenosylmethionine decarboxylase, EC 4.1.1.50
   S-Adenosyl-L-methionine + H+ -> S-Adenosylmethioninamine + CO2  (cytosol)
   Genes: WP_089742393.1

27. Aminopeptidase (pro-gly)
   H2O + L-Prolinylglycine -> Glycine + L-Proline  (cytosol)
   Genes: WP_089742498.1 or WP_089742808.1

28. Carbamoyl-phosphate synthase (glutamine-hydrolysing), EC 6.3.5.5
   2 ATP + L-Glutamine + H2O + Bicarbonate -> 2 ADP + Carbamoyl phosphate + L-Glutamate + 2 H+ + Phosphate  (cytosol)
   Genes: WP_089741376.1 and WP_089741449.1

Subsystem: Arginine and proline metabolism